Urea degradation in Cryptococcus floricola

Class: Nitrogen metabolism. Proteins placed by automatic annotation (unreviewed entries).

Sub-pathway: CO(2) and NH(3) from urea (urease route)
Step 1 of 1: urease (EC 3.5.1.5). Genes: B9479_004672 (A0A5D3AV58)
  urea + 2 H2O + H(+) = hydrogencarbonate + 2 NH4(+) [RHEA:20557]
